A KEGG organism pathway
Organism: Sulfodiicoccus acidiphilus (Prokaryotes > Archaea > Thermoproteota > Sulfodiicoccus)
Projected from a reference pathway through KEGG orthologs, so not all of it need apply to this organism.

Reaction sequence 1:
1) 3-Methyl-2-oxobutanoic acid + Acetyl-CoA => alpha-Isopropylmalate. alpha-Isopropylmalate + CoA <=> Acetyl-CoA + 3-Methyl-2-oxobutanoic acid + H2O (R01213, EC 2.3.3.13). Catalysed by 2-isopropylmalate synthase: HS1genome_0048, HS1genome_1429, HS1genome_1516.
2) alpha-Isopropylmalate <=> (2R,3S)-3-Isopropylmalate. alpha-Isopropylmalate <=> 2-Isopropylmaleate + H2O (R03968, EC 4.2.1.33). Catalysed by 3-isopropylmalate/(R)-2-methylmalate dehydratase large subunit: HS1genome_1280; 3-isopropylmalate/(R)-2-methylmalate dehydratase small subunit: HS1genome_1279. Then: (2R,3S)-3-Isopropylmalate <=> 2-Isopropylmaleate + H2O (R04001, EC 4.2.1.33). Catalysed by 3-isopropylmalate/(R)-2-methylmalate dehydratase large subunit: HS1genome_1280; 3-isopropylmalate/(R)-2-methylmalate dehydratase small subunit: HS1genome_1279.
3) (2R,3S)-3-Isopropylmalate => 4-Methyl-2-oxopentanoate. (2R,3S)-3-Isopropylmalate + NAD+ <=> (2S)-2-Isopropyl-3-oxosuccinate + NADH + H+ (R04426, EC 1.1.1.85). Catalysed by 3-isopropylmalate dehydrogenase: HS1genome_0280. Then: 4-Methyl-2-oxopentanoate + CO2 <=> (2S)-2-Isopropyl-3-oxosuccinate (R01652). Non-enzymatic.

Reaction sequence 2 (genes listed for only part of it):
1) Pyruvate => (S)-2-Acetolactate. (S)-2-Acetolactate + CO2 <=> 2 Pyruvate (R00226, EC 2.2.1.6). Catalysed by acetolactate synthase I/II/III large subunit: HS1genome_0521, HS1genome_2093, HS1genome_2389.
2) (S)-2-Acetolactate <=> 3-Hydroxy-3-methyl-2-oxobutanoic acid (R05071, EC 1.1.1.86). Catalysed by ketol-acid reductoisomerase: HS1genome_1452, HS1genome_2391.
3) 3-Hydroxy-3-methyl-2-oxobutanoic acid <=> (R)-2,3-Dihydroxy-3-methylbutanoate. (R)-2,3-Dihydroxy-3-methylbutanoate + NADP+ <=> 3-Hydroxy-3-methyl-2-oxobutanoic acid + NADPH + H+ (R04440, EC 1.1.1.86). Catalysed by ketol-acid reductoisomerase: HS1genome_1452, HS1genome_2391.
Alternative to steps 2-3: (S)-2-Acetolactate => (R)-2,3-Dihydroxy-3-methylbutanoate. (R)-2,3-Dihydroxy-3-methylbutanoate + NADP+ <=> (S)-2-Acetolactate + NADPH + H+ (R04439, EC 1.1.1.86). Catalysed by ketol-acid reductoisomerase: HS1genome_1452, HS1genome_2391.
4) (R)-2,3-Dihydroxy-3-methylbutanoate => 3-Methyl-2-oxobutanoic acid. (R)-2,3-Dihydroxy-3-methylbutanoate <=> 3-Methyl-2-oxobutanoic acid + H2O (R04441, EC 4.2.1.9). Catalysed by dihydroxy-acid dehydratase: HS1genome_1598.
5) 3-Methyl-2-oxobutanoic acid => L-Valine. Reaction R01214. No gene is listed for this step.
6) New starting compound: 2-Oxobutanoate => (S)-2-Aceto-2-hydroxybutanoate. Pyruvate + 2-Oxobutanoate <=> (S)-2-Aceto-2-hydroxybutanoate + CO2 (R08648, EC 2.2.1.6). Catalysed by acetolactate synthase I/II/III large subunit: HS1genome_0521, HS1genome_2093, HS1genome_2389.
7) (S)-2-Aceto-2-hydroxybutanoate <=> (R)-3-Hydroxy-3-methyl-2-oxopentanoate (R05069, EC 1.1.1.86). Catalysed by ketol-acid reductoisomerase: HS1genome_1452, HS1genome_2391.
8) (R)-3-Hydroxy-3-methyl-2-oxopentanoate <=> (R)-2,3-Dihydroxy-3-methylpentanoate. (R)-2,3-Dihydroxy-3-methylpentanoate + NADP+ <=> (R)-3-Hydroxy-3-methyl-2-oxopentanoate + NADPH + H+ (R05068, EC 1.1.1.86). Catalysed by ketol-acid reductoisomerase: HS1genome_1452, HS1genome_2391.
9) (R)-2,3-Dihydroxy-3-methylpentanoate => (S)-3-Methyl-2-oxopentanoic acid. (R)-2,3-Dihydroxy-3-methylpentanoate <=> (S)-3-Methyl-2-oxopentanoic acid + H2O (R05070, EC 4.2.1.9). Catalysed by dihydroxy-acid dehydratase: HS1genome_1598.
10) (S)-3-Methyl-2-oxopentanoic acid => L-Isoleucine. Reaction R02199. No gene is listed for this step.

Reaction sequence 3 (genes listed for only part of it):
1) Pyruvate => (R)-2-Methylmalate. Reaction R07399. No gene is listed for this step.
2) (R)-2-Methylmalate => 2-Methylmaleate. (R)-2-Methylmalate <=> 2-Methylmaleate + H2O (R03896, EC 4.2.1.35). Catalysed by 3-isopropylmalate/(R)-2-methylmalate dehydratase large subunit: HS1genome_1280; 3-isopropylmalate/(R)-2-methylmalate dehydratase small subunit: HS1genome_1279.
3) 2-Methylmaleate => D-erythro-3-Methylmalate. 2-Methylmaleate + H2O <=> D-erythro-3-Methylmalate (R03898, EC 4.2.1.35). Catalysed by 3-isopropylmalate/(R)-2-methylmalate dehydratase large subunit: HS1genome_1280; 3-isopropylmalate/(R)-2-methylmalate dehydratase small subunit: HS1genome_1279.
4) D-erythro-3-Methylmalate => 2-Oxobutanoate. 2-Oxobutanoate + CO2 + NADH + H+ <=> D-erythro-3-Methylmalate + NAD+ (R00994, EC 1.1.1.85). Catalysed by 3-isopropylmalate dehydrogenase: HS1genome_0280.

Further reactions:
L-Threonine => 2-Oxobutanoate. L-Threonine <=> 2-Oxobutanoate + Ammonia (R00996, EC 4.3.1.19). Catalysed by threonine dehydratase: HS1genome_0071.

This pathway is Valine, leucine and isoleucine biosynthesis - Sulfodiicoccus acidiphilus.
KEGG pathway sacd00290
Class: Metabolism > Amino acid metabolism

Modules complete in this genome:
Leucine biosynthesis, 2-oxoisovalerate => 2-oxoisocaproate (M00432)
